Organism: Aspergillus novofumigatus IBT 16806. Proteins placed by automatic annotation (unreviewed entries).

Sub-pathway: phosphatidylglycerol from CDP-diacylglycerol
Step 1 of 2: CDP-diacylglycerol--glycerol-3-phosphate 1-phosphatidyltransferase (EC 2.7.8.5). Genes: P174DRAFT_384433 (A0A2I1CGU9)
  a CDP-1,2-diacyl-sn-glycerol + sn-glycerol 3-phosphate = a 1,2-diacyl-sn-glycero-3-phospho-(1'-sn-glycero-3'-phosphate) + CMP + H(+) [RHEA:12593]

Pathway: phosphatidylglycerol biosynthesis (phospholipid metabolism) in Aspergillus novofumigatus IBT 16806.
